Organism: Hansschlegelia zhihuaiae. Proteins placed by automatic annotation (unreviewed entries).

Member: tRNA (guanine(46)-N(7))-methyltransferase (EC 2.1.1.33). Genes: trmB (EK403_11585, A0A4Q0MIG1)
  guanosine(46) in tRNA + S-adenosyl-L-methionine = N(7)-methylguanosine(46) in tRNA + S-adenosyl-L-homocysteine [RHEA:42708]

Pathway: N(7)-methylguanine-tRNA biosynthesis (trna modification) in Hansschlegelia zhihuaiae.
